Gut microbiome atlas model msp_0855: genome-scale metabolic model of unclassified Oscillospiraceae (metagenomic species pangenome msp_0855)
An automatically built model of a metagenomic species pangenome from the Human Gut Microbiome Atlas. It has no gene rules.

The model has 1338 reactions, 1338 metabolites and 0 genes. Metabolites by compartment: cytosol 1196, boundary 141, extracellularC 1.
The model file names no subsystems; reactions are grouped by the subsystem or pathway that their identifiers have in BiGG, VMH, KEGG or MetaCyc, so a group may be only a fragment of its pathway.

Subsystems (reactions, genes):
- Reactions with no subsystem: 373, 0
- Transport: 152, 0
- Exchange and demand reactions: 131, 0
- Purine metabolism: 60, 0
- Pyrimidine metabolism: 42, 0
- Porphyrin and chlorophyll metabolism: 33, 0
- Cysteine and methionine metabolism: 24, 0
- Glycine, serine and threonine metabolism: 20, 0
- Arginine and proline metabolism: 18, 0
- Fatty acid biosynthesis: 18, 0
- Starch and sucrose metabolism: 16, 0
- Glycolysis / Gluconeogenesis: 16, 0
- One carbon pool by folate: 16, 0
- Aminoacyl-tRNA biosynthesis: 16, 0
- Alanine, aspartate and glutamate metabolism: 15, 0
- Phenylalanine, tyrosine and tryptophan biosynthesis: 15, 0
- Pentose phosphate pathway: 15, 0
- Amino sugar and nucleotide sugar metabolism: 14, 0
- Lysine biosynthesis: 14, 0
- Galactose metabolism: 14, 0
- Terpenoid backbone biosynthesis: 14, 0
- Pentose and glucuronate interconversions: 13, 0
- Drug metabolism - other enzymes: 12, 0
- Nicotinate and nicotinamide metabolism: 11, 0
- Methane metabolism: 11, 0
- Glyoxylate and dicarboxylate metabolism: 11, 0
- Glycerolipid metabolism: 10, 0
- Peptidoglycan biosynthesis: 10, 0
- Pyruvate metabolism: 9, 0
- Thiamine metabolism: 9, 0
- Citrate cycle (TCA cycle): 8, 0
- Pantothenate and CoA biosynthesis: 7, 0
- Histidine metabolism: 7, 0
- Butanoate metabolism: 7, 0
- Selenocompound metabolism: 7, 0
- Phenylalanine metabolism: 6, 0
- Tryptophan metabolism: 6, 0
- Glycerophospholipid metabolism: 6, 0
- Benzoate degradation: 5, 0
- Vitamin B6 metabolism: 5, 0
- Streptomycin biosynthesis: 5, 0
- Ubiquinone and other terpenoid-quinone biosynthesis: 5, 0
- Propanoate metabolism: 5, 0
- Sphingolipid metabolism: 5, 0
- Cyanoamino acid metabolism: 5, 0
- Riboflavin metabolism: 4, 0
- D-Glutamine and D-glutamate metabolism: 4, 0
- Sulfur metabolism: 4, 0
- Fructose and mannose metabolism: 4, 0
- Primary bile acid biosynthesis: 4, 0
- Taurine and hypotaurine metabolism: 3, 0
- Glutathione metabolism: 3, 0
- D-Alanine metabolism: 3, 0
- Synthesis and degradation of ketone bodies: 3, 0
- Nitrogen metabolism: 3, 0
- Folate biosynthesis: 3, 0
- Tyrosine metabolism: 3, 0
- Valine, leucine and isoleucine degradation: 3, 0
- Nitrotoluene degradation: 3, 0
- Lysine degradation: 2, 0
- Carbon fixation in photosynthetic organisms: 2, 0
- Inositol phosphate metabolism: 2, 0
- Valine, leucine and isoleucine biosynthesis: 2, 0
- L-idonate degradation: 2, 0
- Styrene degradation: 2, 0
- Atrazine degradation: 2, 0
- Aminobenzoate degradation: 2, 0
- Butirosin and neomycin biosynthesis: 2, 0
- Naphthalene degradation: 2, 0
- adenosylcobalamin biosynthesis II (aerobic): 2, 0
- Fatty Acid Degradation: 2, 0
- Lipoic acid metabolism: 2, 0
- Chloroalkane and chloroalkene degradation: 2, 0
- (aminomethyl)phosphonate degradation: 1, 0
- pyruvate fermentation to acetate and lactate I: 1, 0
- C5-Branched dibasic acid metabolism: 1, 0
- superoxide radicals degradation: 1, 0
- Carbon fixation pathways in prokaryotes: 1, 0
- S-methyl-5-thio-alpha-D-ribose 1-phosphate degradation II: 1, 0
- sorbitol biosynthesis II: 1, 0
- beta-alanine biosynthesis II: 1, 0
- sedoheptulose bisphosphate bypass: 1, 0
- L-lysine biosynthesis I: 1, 0
- glycocholate metabolism (bacteria): 1, 0
- Biotin metabolism: 1, 0
- superpathway of seleno-compound metabolism: 1, 0
- D-Arginine and D-ornithine metabolism: 1, 0
- lactose degradation II: 1, 0
- Phenylpropanoid biosynthesis: 1, 0
- Caprolactam degradation: 1, 0
- Chlorocyclohexane and chlorobenzene degradation: 1, 0
- poly(ribitol phosphate) wall teichoic acid biosynthesis I (B. subtilis): 1, 0
- Biosynthesis of ansamycins: 1, 0
- Biosynthesis of vancomycin group antibiotics: 1, 0
- Metabolism of xenobiotics by cytochrome P450: 1, 0
- kojibiose degradation: 1, 0
- long-chain fatty acid activation: 1, 0
- Ether lipid metabolism: 1, 0
- Glycosphingolipid biosynthesis - ganglio series: 1, 0
- Penicillin and cephalosporin biosynthesis: 1, 0
- UREA CYCLE: 1, 0
- vancomycin resistance I: 1, 0
- Ascorbate and aldarate metabolism: 1, 0
- Biosynthesis of unsaturated fatty acids: 1, 0
- enterobacterial common antigen biosynthesis: 1, 0
- superpathway of cytosolic glycolysis (plants), pyruvate dehydrogenase and TCA cycle: 1, 0
- superpathway of fatty acid biosynthesis II (plant): 1, 0
- spermine and spermidine degradation I: 1, 0
- superpathway of phospholipid biosynthesis I (bacteria): 1, 0
- Flavone and flavonol biosynthesis: 1, 0
- 1,5-anhydrofructose degradation: 1, 0
- ketogluconate metabolism: 1, 0
- Polyketide sugar unit biosynthesis: 1, 0
- ATP biosynthesis: 1, 0
- L-leucine degradation I: 1, 0

Biomass reaction Biomass_Bacteria: 54.613 H2O + 59.98 ATP + 0.001787 NAD + 4.5e-05 NADH + 0.000335 NADPH + 0.000112 NADP + 0.000168 CoA + 0.01128 NH3 + 0.000223 FAD + 0.000223 Pyridoxal phosphate + 0.000223 S-Adenosyl-L-methionine + 0.000279 Acetyl-CoA + 0.2557 L-Glutamate + 0.000223 Heme + 0.003008 Mn2+ + 0.5953 Glycine + 0.003008 Zn2+ + 0.4991 L-Alanine + 0.2091 GTP + 0.3334 L-Lysine + 0.2342 L-Aspartate + 0.000223 GSH + 0.00376 Sulfate + 0.2874 L-Arginine + 0.1298 CTP + 0.2557 L-Glutamine + 0.2097 L-Serine + 0.000223 TPP + 0.003008 Cu2+ + 0.1493 L-Methionine + 0.1401 UTP + 0.004512 Ca2+ + 0.05523 L-Tryptophan + 0.18 L-Phenylalanine + 0.134 L-Tyrosine + 3.1e-05 Malonyl-CoA + 9.8e-05 Succinyl-CoA + 0.08899 L-Cysteine + 0.000223 Tetrahydrofolate + 0.004512 Cl- + 0.4378 L-Leucine + 0.02481 dATP + 0.03327 Putrescine + 0.0921 L-Histidine + 0.000223 5-10-Methylenetetrahydrofolate + 0.2148 L-Proline + 0.2342 L-Asparagine + 0.003008 Co2+ + 0.4119 L-Valine + 0.2465 L-Threonine + 0.000223 10-Formyltetrahydrofolate + 0.000223 Chorismate + 0.000223 Riboflavin + 0.02561 dGTP + 0.007519 Mg + 0.006744 Spermidine + 0.2823 L-Isoleucine + 0.000223 5-Methyltetrahydrofolate + 0.02561 dCTP + 0.02481 TTP + 0.000223 Siroheme + 5.5e-05 Bactoprenyl diphosphate + 0.006767 Fe2+ + 0.006767 fe3 + 0.001345 two linked disacharide tripeptide murein units (uncrosslinked, middle of chain) + 0.000605 two disacharide linked murein units, tripeptide crosslinked tetrapeptide (A2pm->D-ala) (middle of chain) + 0.005381 two linked disacharide tetrapeptide murein units (uncrosslinked, middle of chain) + 0.005448 two disacharide linked murein units, tetrapeptide corsslinked tetrapeptide (A2pm->D-ala) (middle of chain) + 0.000673 three disacharide linked murein units (tetrapeptide crosslinked tetrapeptide (A2pm->D-ala) & tetrapeptide corsslinked tetrapeptide (A2pm->D-ala)) (middle of chain) => 59.81 ADP + 58.8062 Phosphate + 0.7498 PPi + 59.81 H+ + Biomass